# Amino acid metabolism > degradation > arginine > urease accessory protein activities > urease accessory protein (ureG)

Organism: Trifolium pratense
Source: MapMan bin assignment (PLAZA 5.0)

Genes assigned to this bin (1):
- TPR.G4903

Identifier: 4.2.1.3.3
Parent bin: Amino acid metabolism > degradation > arginine > urease accessory protein activities
